Galactose metabolism in Leeuwenhoekiella nanhaiensis

Class: Carbohydrate metabolism. Proteins placed by automatic annotation (unreviewed entries).

Member: UDP-glucose--hexose-1-phosphate uridylyltransferase (EC 2.7.7.12). Genes: CJ305_03035 (A0A2G1VXQ2)
  alpha-D-galactose 1-phosphate + UDP-alpha-D-glucose = alpha-D-glucose 1-phosphate + UDP-alpha-D-galactose [RHEA:13989]
Member: UDP-glucose 4-epimerase (EC 5.1.3.2). Genes: galE (CJ305_03025, A0A2G1VWP0)
  UDP-alpha-D-glucose = UDP-alpha-D-galactose [RHEA:22168]
